Pathway: Valine, leucine and isoleucine degradation - Helcobacillus massiliensis
KEGG pathway hmm00280
Organism: Helcobacillus massiliensis (Prokaryotes > Bacteria > Actinomycetota > Helcobacillus)
The steps and any description are KEGG's general ones. This genome's genes are matched to them by orthology.
Only part of this genome's gene assignments is listed here.
Class: Metabolism > Amino acid metabolism

Reactions
  L-Leucine <=> 4-Methyl-2-oxopentanoate. L-Leucine + 2-Oxoglutarate <=> 4-Methyl-2-oxopentanoate + L-Glutamate (R01090, EC 2.6.1.42). Catalysed by branched-chain amino acid aminotransferase: R3I40_03470.
  4-Methyl-2-oxopentanoate + Thiamin diphosphate => 3-Methyl-1-hydroxybutyl-ThPP. 4-Methyl-2-oxopentanoate + Thiamin diphosphate <=> 3-Methyl-1-hydroxybutyl-ThPP + CO2 (R07601, EC 1.2.4.4). Catalysed by 2-oxoisovalerate dehydrogenase E1 component subunit alpha: R3I40_00540; 2-oxoisovalerate dehydrogenase E1 component subunit beta: R3I40_00545.
  3-Methyl-1-hydroxybutyl-ThPP + Enzyme N6-(lipoyl)lysine <=> [Dihydrolipoyllysine-residue (2-methylpropanoyl)transferase] S-(3-methylbutanoyl)dihydrolipoyllysine + Thiamin diphosphate (R07602, EC 1.2.4.4). Catalysed by 2-oxoisovalerate dehydrogenase E1 component subunit alpha: R3I40_00540; 2-oxoisovalerate dehydrogenase E1 component subunit beta: R3I40_00545.
  [Dihydrolipoyllysine-residue (2-methylpropanoyl)transferase] S-(3-methylbutanoyl)dihydrolipoyllysine => 3-Methylbutanoyl-CoA + Enzyme N6-(dihydrolipoyl)lysine. 3-Methylbutanoyl-CoA + Enzyme N6-(dihydrolipoyl)lysine <=> CoA + [Dihydrolipoyllysine-residue (2-methylpropanoyl)transferase] S-(3-methylbutanoyl)dihydrolipoyllysine (R04097, EC 2.3.1.168). Catalysed by 2-oxoisovalerate dehydrogenase E2 component (dihydrolipoyl transacylase): R3I40_00550.
  Enzyme N6-(dihydrolipoyl)lysine => Enzyme N6-(lipoyl)lysine. Enzyme N6-(dihydrolipoyl)lysine + NAD+ <=> Enzyme N6-(lipoyl)lysine + NADH + H+ (R07618, EC 1.8.1.4). Catalysed by dihydrolipoyl dehydrogenase: lpdA (R3I40_05230).
  Propanoyl-CoA => (S)-Methylmalonyl-CoA. ATP + Propanoyl-CoA + HCO3- <=> ADP + Orthophosphate + (S)-Methylmalonyl-CoA (R01859, EC 6.4.1.3). Catalysed by acetyl-CoA/propionyl-CoA/long-chain acyl-CoA carboxylase, biotin carboxylase, biotin carboxyl carrier protein: R3I40_02390, R3I40_07655; propionyl-CoA/long-chain acyl-CoA carboxylase carboxyl transferase subunit: R3I40_02410.
  3-Methyl-2-oxobutanoic acid + Thiamin diphosphate => 2-Methyl-1-hydroxypropyl-ThPP. 3-Methyl-2-oxobutanoic acid + Thiamin diphosphate <=> 2-Methyl-1-hydroxypropyl-ThPP + CO2 (R07599, EC 1.2.4.4). Catalysed by 2-oxoisovalerate dehydrogenase E1 component subunit alpha: R3I40_00540; 2-oxoisovalerate dehydrogenase E1 component subunit beta: R3I40_00545.
  2-Methyl-1-hydroxypropyl-ThPP + Enzyme N6-(lipoyl)lysine <=> [Dihydrolipoyllysine-residue (2-methylpropanoyl)transferase] S-(2-methylpropanoyl)dihydrolipoyllysine + Thiamin diphosphate (R07600, EC 1.2.4.4). Catalysed by 2-oxoisovalerate dehydrogenase E1 component subunit alpha: R3I40_00540; 2-oxoisovalerate dehydrogenase E1 component subunit beta: R3I40_00545.
  (S)-3-Methyl-2-oxopentanoic acid + Thiamin diphosphate => 2-Methyl-1-hydroxybutyl-ThPP. (S)-3-Methyl-2-oxopentanoic acid + Thiamin diphosphate <=> 2-Methyl-1-hydroxybutyl-ThPP + CO2 (R07603, EC 1.2.4.4). Catalysed by 2-oxoisovalerate dehydrogenase E1 component subunit alpha: R3I40_00540; 2-oxoisovalerate dehydrogenase E1 component subunit beta: R3I40_00545.
  Enzyme N6-(lipoyl)lysine + 2-Methyl-1-hydroxybutyl-ThPP => [Dihydrolipoyllysine-residue (2-methylpropanoyl)transferase] S-(2-methylbutanoyl)dihydrolipoyllysine + Thiamin diphosphate. 2-Methyl-1-hydroxybutyl-ThPP + Enzyme N6-(lipoyl)lysine <=> [Dihydrolipoyllysine-residue (2-methylpropanoyl)transferase] S-(2-methylbutanoyl)dihydrolipoyllysine + Thiamin diphosphate (R07604, EC 1.2.4.4). Catalysed by 2-oxoisovalerate dehydrogenase E1 component subunit alpha: R3I40_00540; 2-oxoisovalerate dehydrogenase E1 component subunit beta: R3I40_00545.
  [Dihydrolipoyllysine-residue (2-methylpropanoyl)transferase] S-(2-methylbutanoyl)dihydrolipoyllysine => (S)-2-Methylbutanoyl-CoA + Enzyme N6-(dihydrolipoyl)lysine. (S)-2-Methylbutanoyl-CoA + Enzyme N6-(dihydrolipoyl)lysine <=> CoA + [Dihydrolipoyllysine-residue (2-methylpropanoyl)transferase] S-(2-methylbutanoyl)dihydrolipoyllysine (R03174, EC 2.3.1.168). Catalysed by 2-oxoisovalerate dehydrogenase E2 component (dihydrolipoyl transacylase): R3I40_00550.
  Acetyl-CoA <=> Acetoacetyl-CoA. 2 Acetyl-CoA <=> CoA + Acetoacetyl-CoA (R00238, EC 2.3.1.9). Catalysed by acetyl-CoA C-acetyltransferase: R3I40_07395, R3I40_09580.
  [Dihydrolipoyllysine-residue (2-methylpropanoyl)transferase] S-(2-methylpropanoyl)dihydrolipoyllysine => 2-Methylpropanoyl-CoA + Enzyme N6-(dihydrolipoyl)lysine. 2-Methylpropanoyl-CoA + Enzyme N6-(dihydrolipoyl)lysine <=> CoA + [Dihydrolipoyllysine-residue (2-methylpropanoyl)transferase] S-(2-methylpropanoyl)dihydrolipoyllysine (R02662, EC 2.3.1.168). Catalysed by 2-oxoisovalerate dehydrogenase E2 component (dihydrolipoyl transacylase): R3I40_00550.
  (S)-3-Hydroxyisobutyrate <=> (S)-Methylmalonate semialdehyde. (S)-3-Hydroxyisobutyrate + NAD+ <=> (S)-Methylmalonate semialdehyde + NADH + H+ (R05066, EC 1.1.1.31). Catalysed by 3-hydroxyisobutyrate dehydrogenase: R3I40_10650.
  (S)-Methylmalonate semialdehyde => Methylmalonate. (S)-Methylmalonate semialdehyde + NAD+ + H2O <=> Methylmalonate + NADH + H+ (R03869, EC 1.2.1.3). Catalysed by aldehyde dehydrogenase (NAD+): R3I40_11080.
  L-Valine <=> 3-Methyl-2-oxobutanoic acid. L-Valine + 2-Oxoglutarate <=> 3-Methyl-2-oxobutanoic acid + L-Glutamate (R01214, EC 2.6.1.42). Catalysed by branched-chain amino acid aminotransferase: R3I40_03470.
  L-Isoleucine <=> (S)-3-Methyl-2-oxopentanoic acid. L-Isoleucine + 2-Oxoglutarate <=> (S)-3-Methyl-2-oxopentanoic acid + L-Glutamate (R02199, EC 2.6.1.42). Catalysed by branched-chain amino acid aminotransferase: R3I40_03470.
